Organism: Brassica oleracea
Source: MapMan bin assignment (PLAZA 5.0)

Genes assigned to this bin (4):
BolC1t02112H, BolC1t02118H, BolC8t48653H, BolC9t54613H

MapMan bin: External stimuli response > pathogen > defense mechanisms > systemic acquired resistance (SAR) > regulatory protein (NPR1)
Identifier: 26.9.3.1.1
Parent bin: External stimuli response > pathogen > defense mechanisms > systemic acquired resistance (SAR)
